Coenzyme F420 biosynthesis in Thermosporothrix hazakensis

Class: Cofactor biosynthesis. Proteins placed by automatic annotation (unreviewed entries).

Member: phosphoenolpyruvate guanylyltransferase (EC 2.7.7.105). Genes: fbiD (EI42_02106, A0A326UCS1)
  phosphoenolpyruvate + GTP + H(+) = enolpyruvoyl-2-diphospho-5'-guanosine + diphosphate [RHEA:30519]
